Organism: Rattus norvegicus (translated from human by orthology)
Evidence: text mining, prediction, high-throughput screens or automatic expansion of pathway diagrams; not curated as such by hand

Text-mined or predicted regulation:
- Transcription factors without a cited paper, each regulates transcription of [this gene product]: A0A8I5ZMQ8, A6IHU9, Fos, Foxa1, Gata3, Tfap2c [PAZAR, DoRothEA confidence D]; A6IQQ6, Nr2c2, Rfx2 [ReMap, DoRothEA confidence D]

Target: Fbxo36
Identifier: A0A8I6AH86